MapMan bin: Chromatin organisation > post-translational histone modification > histone lysine methylation > COMPASS histone trimethylation complex > auxiliary component S2Lb
Species: Lactuca sativa
Database: MapMan bin assignment (PLAZA 5.0)
Identifier: 12.3.3.1.4
Parent bin: Chromatin organisation > post-translational histone modification > histone lysine methylation > COMPASS histone trimethylation complex

Genes assigned to this bin (1):
- Lsat_1_v5_gn_2_75881
